Glyoxylate and dicarboxylate metabolism in Oxalobacter formigenes OXCC13
Subsystem of AGORA2 Oxalobacter formigenes OXCC13, a genome-scale metabolic model of Oxalobacter formigenes OXCC13, version 2.01. It holds 12 reactions and 9 genes.
Reactions are grouped by the subsystem they have in other AGORA2 strains.

- glycolaldehyde + H2O + NAD+ -> glycolate + 2 H+ + NADH in the cytoplasm. Glycolaldehyde Dehydrogenase (EC 1.2.1.21), no gene assigned.
- CoA + H+ + L-malate <-> Acetyl-CoA + glyoxylate + H2O in the cytoplasm. Glyoxylate synthase, reversible (EC 2.3.3.9), encoded by 556269.4.578_45.peg.
- 2 glyoxylate + H+ -> 2-Hydroxy-3-oxopropanoate + CO2 in the cytoplasm. glyoxalate carboligase (EC 4.1.1.47), encoded by 556269.4.peg.877.
- 3-hydroxypyruvate <-> 2-Hydroxy-3-oxopropanoate in the cytoplasm. hydroxypyruvate isomerase (EC 5.3.1.22), encoded by 556269.4.peg.876.
- 2-Hydroxy-3-oxopropanoate + H+ + NADH -> D-glycerate + NAD+ in the cytoplasm. tartronate semialdehyde reductase irreversible, encoded by 556269.4.peg.665 or 556269.4.peg.875.
- 2-Hydroxy-3-oxopropanoate + H+ + NADPH <-> D-glycerate + NADP+ in the cytoplasm. tartronate semialdehyde reductase, NADP (EC 1.1.1.60), encoded by 556269.4.peg.665 or 556269.4.peg.875.
- glyoxylate + H2O + NAD+ -> 2 H+ + NADH + oxalate(2-) in the cytoplasm. Glyoxylate Oxidase, encoded by 556269.4.peg.58.
- formyl-CoA(4-) + H+ + oxalate(2-) -> Formate + oxalyl-CoA in the cytoplasm. Formyl-CoA transferase (EC 2.8.3.16), no gene assigned.
- Formate + NAD+ -> CO2 + NADH in the cytoplasm. Formate Dehydrogenase (EC 1.2.1.2), encoded by 556269.4.peg.63.
- glyoxylate + H+ + NADH -> glycolate + NAD+ in the cytoplasm. Glycolate dehydrogenase (NAD) (EC 1.1.1.26), encoded by 556269.4.peg.907.
- glyoxylate + H+ + NADPH -> glycolate + NADP+ in the cytoplasm. Glycolate Dehydrogenase (NADP) (EC 1.1.1.79), encoded by 556269.4.peg.907.
- 2-phosphonatoglycolate(3-) + H2O -> glycolate + phosphate in the cytoplasm. Phosphoglycolate Phosphatase (EC 3.1.3.18), encoded by 556269.4.peg.723.

Genes: 556269.4.peg.63, 556269.4.peg.877, 556269.4.peg.58, 556269.4.578_45.peg, 556269.4.peg.907, 556269.4.peg.876, 556269.4.peg.723, 556269.4.peg.665, 556269.4.peg.875